A KEGG organism pathway
Organism: Malassezia japonica (Eukaryotes > Fungi > Basidiomycetes > Malasseziomycetes)
Genes are placed on KEGG's reference pathway by orthology. The organism may not use every step.
Only part of this genome's gene assignments is listed here.

## Reactions
L-Aspartate => N-(L-Arginino)succinate. ATP + L-Citrulline + L-Aspartate <=> AMP + Diphosphate + N-(L-Arginino)succinate (R01954, EC 6.3.4.5). Catalysed by argininosuccinate synthase: ARG1 (85224875).

This pathway is Alanine, aspartate and glutamate metabolism - Malassezia japonica.
KEGG pathway mjp00250
Class: Metabolism > Amino acid metabolism
